Gut microbiome atlas model msp_1004: Purine metabolism
Organism: unclassified Clostridiales 2 (metagenomic species pangenome msp_1004)
52 reactions.
The model file names no subsystems; reactions are grouped by the subsystem or pathway that their identifiers have in BiGG, VMH, KEGG or MetaCyc, so a group may be only a fragment of its pathway.

reaction | equation | compartment | EC | gene rule | PMID
rxn00062: ATP phosphohydrolase (protein-secreting) | H2O + ATP => ADP + Phosphate + H+ | cytosol | 3.6.1.3, 3.6.1.5, 3.6.1.8, 3.6.1.15, 3.6.3.1, 3.6.3.2, 3.6.3.3, 3.6.3.4, 3.6.3.5, 3.6.3.6, 3.6.3.7, 3.6.3.8, 3.6.3.9, 3.6.3.10, 3.6.3.11, 3.6.3.12, 3.6.3.14, 3.6.3.15, 3.6.3.16, 3.6.3.17, 3.6.3.18, 3.6.3.19, 3.6.3.20, 3.6.3.21, 3.6.3.22, 3.6.3.23, 3.6.3.24, 3.6.3.25, 3.6.3.26, 3.6.3.27, 3.6.3.28, 3.6.3.29, 3.6.3.30, 3.6.3.31, 3.6.3.32, 3.6.3.33, 3.6.3.34, 3.6.3.35, 3.6.3.36, 3.6.3.37, 3.6.3.38, 3.6.3.39, 3.6.3.40, 3.6.3.41, 3.6.3.42, 3.6.3.43, 3.6.3.44, 3.6.3.46, 3.6.3.47, 3.6.3.48, 3.6.3.49, 3.6.3.50, 3.6.3.51, 3.6.3.52, 3.6.3.53, 3.6.4.1, 3.6.4.2, 3.6.4.3, 3.6.4.4, 3.6.4.5, 3.6.4.6, 3.6.4.7, 3.6.4.8, 3.6.4.9, 3.6.4.10, 3.6.4.11, 3.6.1.- | - | -
rxn00065: ATP pyrophosphate-lyase (cyclizing) | ATP => PPi + cAMP | cytosol | 4.6.1.1 | - | -
rxn00140: Adenosine 3',5'-phosphate 5'-nucleotidohydrolase | H2O + cAMP => AMP | cytosol | 3.1.4.17 | - | -
rxn00097: ATP:AMP phosphotransferase | ATP + AMP <=> 2 ADP | cytosol | 2.7.4.3 | - | -
rxn00132: Adenosine 5'-monophosphate phosphohydrolase | H2O + AMP => Phosphate + H+ + Adenosine | cytosol | 3.1.3.5, 3.1.3.5 | - | -
rxn00927: Adenosine ribohydrolase | H2O + Adenosine <=> D-Ribose + Adenine | cytosol | 3.2.2.1, 3.2.2.7, 3.2.2.8 | - | -
rxn01226: Guanosine ribohydrolase | H2O + Guanosine <=> D-Ribose + Guanine | cytosol | 3.2.2.1, 3.2.2.8 | - | -
rxn01299: Inosine ribohydrolase | H2O + Inosine <=> D-Ribose + HYXN | cytosol | 3.2.2.1, 3.2.2.2, 3.2.2.8 | - | -
rxn01545: Xanthosine ribohydrolase | H2O + Xanthosine <=> D-Ribose + XAN | cytosol | 3.2.2.1, 3.2.2.8 | - | -
rxn01544: XMP:pyrophosphate phosphoribosyltransferase | PRPP + XAN => PPi + XMP | cytosol | 2.4.2.22, 2.4.2.8 | - | -
rxn00834: IMP:NAD+ oxidoreductase | H2O + NAD + IMP <=> NADH + H+ + XMP | cytosol | 1.1.1.205 | - | -
rxn00917: Xanthosine-5'-phosphate:L-glutamine amido-ligase (AMP-forming) | H2O + ATP + L-Glutamine + XMP => PPi + AMP + L-Glutamate + H+ + GMP | cytosol | 6.3.5.2 | - | -
rxn00239: ATP:(d)GMP phosphotransferase | ATP + GMP <=> ADP + GDP | cytosol | 2.7.4.8 | - | -
rxn00913: Guanosine 5'-monophosphate phosphohydrolase | H2O + GMP => Phosphate + H+ + Guanosine | cytosol | 3.1.3.5, 3.1.3.5 | - | -
rxn01548: guanosine:orthophosphate ribosyltransferase | Phosphate + H+ + Guanosine <=> Guanine + Ribose 1-phosphate | cytosol | 2.4.2.1, 2.4.2.15 | - | -
rxn00915: GMP:pyrophosphate phosphoribosyltransferase | PRPP + Guanine => PPi + GMP | cytosol | 2.4.2.7, 2.4.2.8, 2.4.2.22 | - | -
rxn01225: Guanine aminohydrolase | H2O + H+ + Guanine => NH3 + XAN | cytosol | 3.5.4.3 | - | -
rxn01649: Xanthosine:orthophosphate ribosyltransferase | Phosphate + H+ + Xanthosine <=> XAN + Ribose 1-phosphate | cytosol | 2.4.2.1 | - | -
rxn01138: Adenosine:orthophosphate ribosyltransferase | Phosphate + H+ + Adenosine <=> Adenine + Ribose 1-phosphate | cytosol | 2.4.2.1 | - | -
rxn00139: AMP:pyrophosphate phosphoribosyltransferase | PRPP + Adenine => PPi + AMP | cytosol | 2.4.2.7, 2.4.2.8 | - | -
rxn00926: Adenine aminohydrolase | H2O + H+ + Adenine => NH3 + HYXN | cytosol | 3.5.4.2 | - | -
rxn00836: IMP:pyrophosphate phosphoribosyltransferase | PRPP + HYXN => PPi + IMP | cytosol | 2.4.2.8 | - | -
rxn00831: Inosine 5'-monophosphate phosphohydrolase | H2O + IMP => Phosphate + H+ + Inosine | cytosol | 3.1.3.5, 3.1.3.5 | - | -
rxn01358: inosine:orthophosphate ribosyltransferase | Phosphate + H+ + Inosine <=> HYXN + Ribose 1-phosphate | cytosol | 2.4.2.1, 2.4.2.15 | - | -
rxn01985: Deoxyinosine:orthophosphate ribosyltransferase | Phosphate + H+ + Deoxyinosine <=> HYXN + deoxyribose-1-phosphate | cytosol | 2.4.2.1, 2.4.2.4 | - | -
rxn01446: Deoxyguanosine:orthophosphate ribosyltransferase | Phosphate + H+ + Deoxyguanosine <=> Guanine + deoxyribose-1-phosphate | cytosol | 2.4.2.1, 2.4.2.4 | - | -
rxn01859: Deoxyadenosine:orthophosphate ribosyltransferase | Phosphate + H+ + Deoxyadenosine <=> Adenine + deoxyribose-1-phosphate | cytosol | 2.4.2.1, 2.4.2.4 | - | -
rxn00832: IMP 1,2-hydrolase (decyclizing) | H2O + IMP <=> FAICAR | cytosol | 3.5.4.10 | - | -
rxn01961: Xanthosine 5'-phosphate phosphohydrolase | H2O + XMP => Phosphate + H+ + Xanthosine | cytosol | 3.1.3.5, 3.1.3.5 | - | -
rxn00242: Guanosine-3',5'-bis(diphosphate) 3'-pyrophosphohydrolase | H2O + Guanosine 3',5'-bis(diphosphate) => PPi + GDP | cytosol | 3.1.7.2 | - | -
rxn00301: Guanosine 5'-triphosphate pyrophosphohydrolase | H2O + GTP => PPi + GMP | cytosol | 3.6.1.8, 3.6.1.19 | - | -
rxn00303: ATP:GTP 3'-pyrophosphotransferase | ATP + GTP => AMP + Guanosine 5'-triphosphate,3'-diphosphate | cytosol | 2.7.6.5 | - | -
rxn00304: GTP:pyruvate O2-phosphotransferase | GDP + Phosphoenolpyruvate => Pyruvate + GTP | cytosol | 2.7.1.40 | - | -
rxn00307: GTP pyrophosphate-lyase (cyclizing) | GTP => PPi + cGMP | cytosol | 4.6.1.1, 4.6.1.2 | - | -
rxn00379: ATP:sulfate adenylyltransferase | ATP + Sulfate + H+ => PPi + APS | cytosol | 2.7.7.4 | - | -
rxn00514: Inosine 5'-triphosphate pyrophosphohydrolase | H2O + ITP => PPi + IMP | cytosol | 3.6.1.8, 3.6.1.19 | - | -
rxn00775: ADPribose ribophosphohydrolase | H2O + ADPribose => AMP + ribose-5-phosphate | cytosol | 3.6.1.13 | - | -
rxn00790: 5-Phosphoribosylamine:pyrophosphate phosphoribosyltransferase | H2O + L-Glutamine + PRPP => PPi + L-Glutamate + 5-Phosphoribosylamine | cytosol | 2.4.2.14 | - | -
rxn02895: 5-Phospho-D-ribosylamine:glycine ligase (ADP-forming) | ATP + Glycine + 5-Phosphoribosylamine => ADP + Phosphate + H+ + GAR | cytosol | 6.3.4.13 | - | -
rxn03004: 10-Formyltetrahydrofolate:5'-phosphoribosylglycinamide | 10-Formyltetrahydrofolate + GAR => H+ + Tetrahydrofolate + N-Formyl-GAR | cytosol | 2.1.2.2 | - | -
rxn03084: 5'-Phosphoribosylformylglycinamide:L-glutamine amido-ligase | H2O + ATP + L-Glutamine + N-Formyl-GAR => ADP + Phosphate + L-Glutamate + H+ + 5'-Phosphoribosylformylglycinamidine | cytosol | 6.3.5.3 | - | -
rxn02937: 2-(Formamido)-N1-(5-phosphoribosyl)acetamidine cyclo-ligase | ATP + 5'-Phosphoribosylformylglycinamidine <=> ADP + Phosphate + H+ + AIR | cytosol | 6.3.3.1 | - | -
rxn01962: XTP pyrophosphohydrolase | H2O + XTP => PPi + XMP | cytosol | 3.6.1.19 | - | -
rxn02518: 2'-Deoxyinosine-5'-triphosphate pyrophosphohydrolase | H2O + dITP => PPi + dIMP | cytosol | 3.6.1.19 | - | -
rxn03137: 10-Formyltetrahydrofolate:5'-phosphoribosyl-5-amino-4- | 10-Formyltetrahydrofolate + AICAR => Tetrahydrofolate + FAICAR | cytosol | 2.1.2.3 | - | -
rxn05115: 5-carboxyamino-1-(5-phospho-D-ribosyl)imidazole carboxymutase | 5'-Phosphoribosyl-4-carboxy-5-aminoimidazole => H+ + 5-phosphoribosyl-5-carboxyaminoimidazole | cytosol | 5.4.99.18 | - | -
rxn05234: Ribonucleotide reductase: GTP | GTP + trdrd => H2O + dGTP + trdox | cytosol | 1.17.4.2 | - | -
rxn01351: 2'-Deoxyguanosine 5'-triphosphate pyrophosphohydrolase | H2O + dGTP => PPi + dGMP | cytosol | 3.6.1.19 | - | -
rxn01445: 2'-Deoxyguanosine 5'-monophosphate phosphohydrolase | H2O + dGMP => Phosphate + H+ + Deoxyguanosine | cytosol | 3.1.3.5, 3.1.3.5 | - | -
rxn01352: dGTP triphosphohydrolase | H+ + Deoxyguanosine + Triphosphate => H2O + dGTP | cytosol | 3.1.5.1 | - | -
rxn01509: ATP:(d)GMP phosphotransferase | ATP + dGMP <=> ADP + dGDP | cytosol | 2.7.4.12, 2.7.4.8 | - | -
rxn01354: dATP:pyruvate O2-phosphotransferase | Phosphoenolpyruvate + dGDP => Pyruvate + dGTP | cytosol | 2.7.1.40 | - | -